A pathway in Sus scrofa.

Steps of the pathway (the order is not curated; it follows the arrows of the diagram):
1. NTN1 binds DCC
2. DCC leads to (APPL1, CASP9)
3. (APPL1, CASP9) leads to CASP3 [colorectal epithelial cell]
4. CASP3 [colorectal epithelial cell] leads to Suppressed apoptosis [colorectal epithelial cell] (dashed line)
5. (TGFB1, TGFB2, TGFB3) binds TGFBR2
6. TGFBR1 {P at Thr200, P at Thr204} is converted to (SMAD2 {P at Ser465, P at Ser464}, SMAD3 {P at Ser423, P at Ser425}, SMAD4) (PMID 25736321)
7. (SMAD2 {P at Ser465, P at Ser464}, SMAD3 {P at Ser423, P at Ser425}, SMAD4) leads to Loss of growth inhibitory effects of TGFb [nucleus]
8. KRAS [colorectal epithelial cell] leads to RALGDS [colorectal epithelial cell]
9. KRAS [colorectal epithelial cell] leads to PI3K [colorectal epithelial cell]
10. KRAS [colorectal epithelial cell] leads to (ARAF, RAF1, BRAF)
11. RALGDS [colorectal epithelial cell] leads to (RALA, RALB)
12. (RALA, RALB) is converted to EXOC2 [colorectal epithelial cell] (PMID 20420946)
13. (RALA, RALB) leads to (RAC1, RAC2, RAC3, RHOA)
14. EXOC2 [colorectal epithelial cell] is converted to TBK1 [colorectal epithelial cell]
15. TBK1 [colorectal epithelial cell] leads to REL [colorectal epithelial cell]
16. REL [colorectal epithelial cell] is converted to Cell-survival Inflammation [colorectal epithelial cell]
17. (RAC1, RAC2, RAC3, RHOA) leads to (MAPK8, MAPK9, MAPK10)
18. (MAPK8, MAPK9, MAPK10) is converted to Survival [colorectal epithelial cell]
19. PI3K [colorectal epithelial cell] leads to (AKT1, AKT2, AKT3)
20. (AKT1, AKT2, AKT3) inhibits (CASP9 {P at Ser196}, BAD {P at Ser134, P at Ser99})
21. (AKT1, AKT2, AKT3) leads to GSK3B {P at Ser9} [colorectal epithelial cell]
22. GSK3B {P at Ser9} [colorectal epithelial cell] leads to CTNNB1 {P at Thr41, P at Ser37, P at Ser33} [colorectal epithelial cell]
23. CTNNB1 {P at Thr41, P at Ser37, P at Ser33} [colorectal epithelial cell] leads to CTNNB1 [nucleus]
24. (ARAF, RAF1, BRAF) leads to MAP2K1 {P at Ser218, P at Ser222} [colorectal epithelial cell]
25. MAP2K1 {P at Ser218, P at Ser222} [colorectal epithelial cell] leads to (MAPK1 {P at Thr185, P at Tyr187}, MAPK3 {P at Thr202, P at Tyr204})
26. (MAPK1 {P at Thr185, P at Tyr187}, MAPK3 {P at Thr202, P at Tyr204}) leads to (JUN {P}, FOS {P at Thr232}, MYC {P at Ser62, P at Thr58})
27. (JUN {P}, FOS {P at Thr232}, MYC {P at Ser62, P at Thr58}) -> CCND1 [nucleus] (transcription/translation)
28. CCND1 [nucleus] leads to Proliferation [nucleus]
29. Arachidonic acid [colorectal epithelial cell] leads to PGH2 [colorectal epithelial cell] (catalysed by PTGS2 [colorectal epithelial cell])
30. PGH2 [colorectal epithelial cell] leads to PGE2 [colorectal epithelial cell]
31. PGE2 [colorectal epithelial cell] leads to Proliferation, survival, migration, invasion [colorectal epithelial cell] (dashed line)
32. CASP3 [colorectal epithelial cell] leads to DCC
33. (PMAIP1, BAD, BBC3, BCL2L11) inhibits BCL2 [colorectal epithelial cell]
34. BCL2 [colorectal epithelial cell] inhibits mitochondria
35. mitochondria leads to CYCS (LOC100519295) [colorectal epithelial cell]
36. BAX [nucleus] leads to mitochondria
37. (MLH1, MSH2) -> (BAX, TGFBR2, MSH3, MSH6) (transcription/translation)
38. TCF7:TCF7L2:TCF7L1:LEF1:CTNNB1 complex -> (BIRC5, MYC, CCND1) (transcription/translation)
39. BIRC5 [nucleus] leads to Anti-apoptosis [nucleus]
40. DNA damage [nucleus] leads to TP53 [nucleus]
41. TP53 [nucleus] -> (CDKN1A, DDB2, POLK, BAK1, BAX, GADD45A, GADD45B, GADD45G) (transcription/translation)
42. TGFBR2 [nucleus] leads to TGFBR2 (dashed line)
43. MYC [nucleus] leads to Proliferation [nucleus]

Gene products (72): ARAF, TGFBR1, SMAD2, MAP2K1, RALA, TCF7, CDKN1A, KRAS, BIRC5, NTN1, LOC100519295, AKT1, CASP3, DCC, TGFB1, TP53, MLH1, CASP9, BAX, PMAIP1, TGFB2, TGFB3, TGFBR2, SMAD3, MSH3, MSH6, BCL2, BAD, BBC3, BCL2L11, MSH2, TCF7L2, TCF7L1, LEF1, MYC, CCND1, GSK3B, AXIN1, AXIN2, RALGDS, RAF1, BRAF, AKT2, AKT3, RALB, RAC1, RAC2, RAC3, RHOA, MAPK8, MAPK9, MAPK10, MAPK1, MAPK3, JUN, FOS, APPL1, DDB2, POLK, BAK1, GADD45A, GADD45B, GADD45G, APC, APC2, CSNK1A1, CTNNB1, EXOC2, TBK1, REL, PTGS2, SMAD4

Small molecules: Arachidonic acid (CHEBI:15843), PGH2 (CHEBI:15554), PGE2 (Wikidata Q416554)

Pathway name: Chromosomal and microsatellite instability in colorectal cancer
Sus scrofa pathway, WikiPathways WP4216
This pathway was inferred from Homo sapiens pathway WP4216.gpml (WP4216_r141103) with a 92.0% conversion rate.
Classified as: colorectal cancer pathway; altered DNA repair pathway; cancer pathway; colorectal cancer; epithelial cell; altered Wnt signaling pathway

CRC arises from the colorectal epithelium as a result of the accumulation of genetic alterations in defined oncogenes and tumour suppressor genes (TSG). Two major mechanisms of genomic instability have been identified in sporadic CRC progression. The first, known as chromosomal instability (CIN), results from a series of genetic changes that involve the activation of oncogenes such as K-ras and inactivation of TSG such as p53, DCC/Smad4, and APC. The second, known as  microsatellite instability (MSI), results from inactivation of the DNA mismatch repair genes MLH1 and/or MSH2 by hypermethylation of their promoter, and secondary mutation of genes with coding microsatellites, such as transforming growth factor receptor II (TGF-RII) and BAX. Hereditary syndromes have germline mutations in specific genes (mutation in the tumour suppressor gene APC on chromosome 5q in FAP, mutated DNA mismatch repair genes in HNPCC).

This pathway is based on information from KEGG.

The most common mutation in colon cancer is inactivation of APC. When APC does not have an inactivating mutation, frequently there are activating mutations in β-catenin. In order for cancer to develop, both alleles must be mutated. Mutations in APC or β-catenin must be followed by other mutations to become cancerous; however, in carriers of an APC inactivating mutations, the risk of colorectal cancer by age 40 is almost 100%.

The impact of KRAS mutations is heavily dependent on the order of mutations. Primary KRAS mutations generally lead to a self-limiting hyperplastic or borderline lesion, but if they occur after a previous APC mutation it often progresses to cancer. KRAS mutation is predictive of a very poor response to panitumumab and cetuximab therapy in colorectal cancer. Currently, the most reliable way to predict whether a colorectal cancer patient will respond to one of the EGFR-inhibiting drugs is to test for certain “activating” mutations in the gene that encodes KRAS, which occurs in 30%–50% of colorectal cancers. Studies show patients whose tumors express the mutated version of the KRAS gene will not respond to cetuximab or panitumumab. Source: Wikipedia.

DCC can be considered a conditional tumor suppressor gene as well as a conditional oncogene. When DCC is present and not activated by netrin it is proapoptotic, and represses tumor formation. When DCC is present and netrin-activated it promotes cell survival, acting as an oncoprotein. One of the most frequent genetic abnormalities that occur in advanced colorectal cancer is loss of heterozygosity (LOH) of DCC in region 18q21. Source: Wikipedia.

de Miranda et al suggest that TGFβ signaling remains active in some CRC cells with MSI mutations in the TGFBR2 gene, because the mutated gene still expresses a functional protein. 

Aberrant overexpression of cyclooxygenase-2 (COX-2) is thought to have an important role in development of CRC. The tumorigenic effects of COX-2 can be attributed to the production of PGE2; increased levels of PGE2 have been reported in colorectal adenomas as well as carcinomas. COX-2 and PGE2 regulate proliferation, survival, migration, and invasion in colorectal tumors. Source: Pino et al. Phosphorylation sites were added based on information from PhosphoSitePlus (R), www.phosphosite.org.

Proteins on this pathway have targeted assays available via the CPTAC Assay Portal.

Linked pathways: Apoptosis; Wnt signaling; PI3K-Akt signaling; p53 signaling; TGF-beta signaling; MAPK signaling; Cell cycle
Diagram labels: Legend; Activating mutation; Inactivating mutation; Chromosomal instability (CIN) pathway; COX-2 pathway; Microsatellite instability (MSI) pathway; Defective apoptosis; Colorectal epithelial cell; Nucleus; Uncontrolled proliferation Increased survival Genomic instability
Literature for components:
- KRAS: PMID 19679400, 18316791
- TP53: PMID 20420946
- AXIN1: PMID 25236910
- AXIN2: PMID 25236910
- PTGS2: PMID 20420946
- SMAD4: PMID 14715079, 12821112, 10479724, 8898652
References:
- Neumann J et al. (2009) Frequency and type of KRAS mutations in routine diagnostic analysis of metastatic colorectal cancer. Pathol Res Pract. PMID 19679400
- Takagi Y et al. (1996) Somatic alterations of the DPC4 gene in human colorectal cancers in vivo. Gastroenterology. PMID 8898652
- Amado RG et al. (2008) Wild-type KRAS is required for panitumumab efficacy in patients with metastatic colorectal cancer. J Clin Oncol. PMID 18316791
- Koyama M et al. (1999) Inactivation of both alleles of the DPC4/SMAD4 gene in advanced colorectal cancers: identification of seven novel somatic mutations in tumors from Japanese patients. Mutat Res. PMID 10479724
- Pino MS et al. (2010) The chromosomal instability pathway in colon cancer. Gastroenterology. PMID 20420946
- Mazzoni SM et al. (2014) AXIN1 and AXIN2 variants in gastrointestinal cancers. Cancer Lett. PMID 25236910
- de Miranda NF et al. (2015) Transforming Growth Factor β Signaling in Colorectal Cancer Cells With Microsatellite Instability Despite Biallelic Mutations in TGFBR2. Gastroenterology. PMID 25736321
- Miyaki M et al. (2003) Role of Smad4 (DPC4) inactivation in human cancer. Biochem Biophys Res Commun. PMID 12821112
- De Bosscher K et al. (2004) Molecular and functional consequences of Smad4 C-terminal missense mutations in colorectal tumour cells. Biochem J. PMID 14715079
- Hornbeck PV et al. (2015) PhosphoSitePlus, 2014: mutations, PTMs and recalibrations. Nucleic Acids Res. PMID 25514926